# Protein processing in endoplasmic reticulum - Photobacterium atrarenae
KEGG pathway pate04141
Organism: Photobacterium atrarenae (Prokaryotes > Bacteria > other Gammaproteobacteria > Photobacterium)
Genes are placed on KEGG's reference pathway by orthology. The organism may not use every step.
Only part of this genome's gene assignments is listed here.
Class: Genetic Information Processing > Folding, sorting and degradation

The endoplasmic reticulum (ER) is a subcellular organelle where proteins are folded with the help of lumenal chaperones. Newly synthesized peptides enter the ER via the sec61 pore and are glycosylated. Correctly folded proteins are packaged into transport vesicles that shuttle them to the Golgi complex. Misfolded proteins are retained within the ER lumen in complex with molecular chaperones. Proteins that are terminally misfolded bind to BiP and are directed toward degradation through the proteasome in a process called ER-associated degradation (ERAD). Accumulation of misfolded proteins in the ER causes ER stress and activates a signaling pathway called the unfolded protein response (UPR). In certain severe situations, however, the protective mechanisms activated by the UPR are not sufficient to restore normal ER function and cells die by apoptosis.

## Genes
htpG (NNL38_04330): molecular chaperone HtpG [K04079]
